L-histidine biosynthesis in Pelobacter propionicus DSM 2379

Class: Amino-acid biosynthesis. Proteins placed by automatic annotation (unreviewed entries).

Sub-pathway: L-histidine from 5-phospho-alpha-D-ribose 1-diphosphate
Step 1 of 9: ATP phosphoribosyltransferase (EC 2.4.2.17). Genes: hisG (Ppro_3043, A1ATH0)
  1-(5-phospho-beta-D-ribosyl)-ATP + diphosphate = 5-phospho-alpha-D-ribose 1-diphosphate + ATP [RHEA:18473]
Step 5 of 9: imidazole glycerol-phosphate synthase (EC 4.3.2.10). Genes: hisF (Ppro_3055, A1ATI0)
  5-[(5-phospho-1-deoxy-D-ribulos-1-ylimino)methylamino]-1-(5-phospho-beta-D-ribosyl)imidazole-4-carboxamide + L-glutamine = D-erythro-1-(imidazol-4-yl)glycerol 3-phosphate + 5-amino-1-(5-phospho-beta-D-ribosyl)imidazole-4-carboxamide + L-glutamate + H(+) [RHEA:24793]
Step 5 of 9: imidazole glycerol-phosphate synthase (EC 4.3.2.10); glutaminase (EC 3.5.1.2). Genes: hisH (Ppro_3057, A1ATI2)
  5-[(5-phospho-1-deoxy-D-ribulos-1-ylimino)methylamino]-1-(5-phospho-beta-D-ribosyl)imidazole-4-carboxamide + L-glutamine = D-erythro-1-(imidazol-4-yl)glycerol 3-phosphate + 5-amino-1-(5-phospho-beta-D-ribosyl)imidazole-4-carboxamide + L-glutamate + H(+) [RHEA:24793]
  L-glutamine + H2O = L-glutamate + NH4(+) [RHEA:15889]
Step 7 of 9: histidinol-phosphate transaminase (EC 2.6.1.9). Genes: hisC (Ppro_1520, A1AP65), hisC (Ppro_3041, A1ATG8)
  L-histidinol phosphate + 2-oxoglutarate = 3-(imidazol-4-yl)-2-oxopropyl phosphate + L-glutamate [RHEA:23744]
Step 9 of 9: histidinol dehydrogenase (EC 1.1.1.23). Genes: hisD (Ppro_3042, A1ATG9)
  L-histidinol + 2 NAD(+) + H2O = L-histidine + 2 NADH + 3 H(+) [RHEA:20641]

Not placed at a step:
Other members. Genes: hisZ (Ppro_0519, A1ALD0)
